4 hydroxyphenylacetate catabolism in Streptomyces megasporus NRRL B 16372
Subsystem of EMBL GEMs Streptomyces megasporus NRRL B 16372, a genome-scale metabolic model of Streptomyces megasporus NRRL B 16372. It holds 6 reactions and 4 genes.
The model file names no subsystems; reactions are grouped by the subsystem or pathway that their identifiers have in BiGG, VMH, KEGG or MetaCyc, so a group may be only a fragment of its pathway.

- H+ + NADH + O2 + 4-Hydroxyphenylacetate → H2O + NAD+ + 3-4-Dihydroxyphenylacetate in the cytosol. 4 hydroxyphenylacetate 3 monooxygenase nadh (EC 1.14.14.9), encoded by WP_078591867.1.
- O2 + 3-4-Dihydroxyphenylacetate → H+ + 2-Hydroxy-5-carboxymethylmuconate-Semialdehyde in the cytosol. 3 4 dihydroxyphenylacetate 2 3 dioxygenase (EC 1.13.11.15), no gene assigned.
- H2O + NAD+ + 2-Hydroxy-5-carboxymethylmuconate-Semialdehyde → 2 H+ + NADH + 5-Carboxymethyl-2-hydroxymuconate in the cytosol. 4 carboxy 2 hydroxymuconate 6 semialdehyde dehydrogenase (EC 1.2.1.60), encoded by WP_031509485.1.
- H+ + 5-Carboxy-2-oxohept-3-enedioate → CO2 + 2-Hydroxyhepta-2-4-dienedioate in the cytosol. 5 carboxy 2 oxohept 3 enedioate decarboxylation, encoded by WP_031508227.1 or WP_031510814.1.
- H2O + 2-Hydroxyhepta-2-4-dienedioate → 4-Hydroxy-2-ketopimelate in the cytosol. 2hh24dd hydratase, no gene assigned.
- 4-Hydroxy-2-ketopimelate → Pyruvate + Succinic semialdehyde in the cytosol. 4h2kpi Lyase (EC 4.1.2.52), no gene assigned.